MapMan bin: Amino acid metabolism > biosynthesis > shikimate family > tryptophan > phosphoribosyanthranilate isomerase
Species: Chlamydomonas reinhardtii
Database: MapMan bin assignment (PLAZA 5.0)
Identifier: 4.1.5.3.3
Parent bin: Amino acid metabolism > biosynthesis > shikimate family > tryptophan

Genes assigned to this bin (1):
- CHLRE_12g519000v5 (uncharacterized protein)
